# Pyruvate metabolism - Taylorella asinigenitalis MCE3
KEGG pathway tas00620
Organism: Taylorella asinigenitalis MCE3 (Prokaryotes > Bacteria > Betaproteobacteria > Taylorella)
Derived from the reference map by orthology, which does not show that the pathway is active here.
Class: Metabolism > Carbohydrate metabolism

Pyruvate oxidation, pyruvate => acetyl-CoA (module M00307, complete in this genome)
1) Pyruvate + Thiamin diphosphate => 2-(alpha-Hydroxyethyl)thiamine diphosphate. Pyruvate + Thiamin diphosphate <=> 2-(alpha-Hydroxyethyl)thiamine diphosphate + CO2 (R00014, EC 1.2.4.1). Catalysed by pyruvate dehydrogenase E1 component: TASI_0903.
2) 2-(alpha-Hydroxyethyl)thiamine diphosphate + Enzyme N6-(lipoyl)lysine <=> [Dihydrolipoyllysine-residue acetyltransferase] S-acetyldihydrolipoyllysine + Thiamin diphosphate (R03270, EC 1.2.4.1). Catalysed by pyruvate dehydrogenase E1 component: TASI_0903.
3) [Dihydrolipoyllysine-residue acetyltransferase] S-acetyldihydrolipoyllysine <=> Acetyl-CoA + Enzyme N6-(dihydrolipoyl)lysine. Acetyl-CoA + Enzyme N6-(dihydrolipoyl)lysine <=> CoA + [Dihydrolipoyllysine-residue acetyltransferase] S-acetyldihydrolipoyllysine (R02569, EC 2.3.1.12). Catalysed by pyruvate dehydrogenase E2 component (dihydrolipoyllysine-residue acetyltransferase): TASI_0902.
Alternative to steps 1-3: Pyruvate => Acetyl-CoA. Pyruvate + CoA + NAD+ <=> Acetyl-CoA + CO2 + NADH + H+ (R00209, EC 1.2.1.104). Catalysed by pyruvate dehydrogenase E1 component: TASI_0903; dihydrolipoyl dehydrogenase: TASI_0901, TASI_0981; pyruvate dehydrogenase E2 component (dihydrolipoyllysine-residue acetyltransferase): TASI_0902.
4) Enzyme N6-(dihydrolipoyl)lysine <=> Enzyme N6-(lipoyl)lysine. Enzyme N6-(dihydrolipoyl)lysine + NAD+ <=> Enzyme N6-(lipoyl)lysine + NADH + H+ (R07618, EC 1.8.1.4). Catalysed by dihydrolipoyl dehydrogenase: TASI_0901, TASI_0981.

Further reactions
(S)-Malate <=> Pyruvate + CO2. (S)-Malate + NADP+ <=> Pyruvate + CO2 + NADPH + H+ (R00216, EC 1.1.1.40). Catalysed by malate dehydrogenase (oxaloacetate-decarboxylating)(NADP+): TASI_0984.
Oxaloacetate <=> (S)-Malate. (S)-Malate + NAD+ <=> Oxaloacetate + NADH + H+ (R00342, EC 1.1.1.37). Catalysed by malate dehydrogenase: TASI_1024.
Pyruvate <=> Phosphoenolpyruvate. ATP + Pyruvate + H2O <=> AMP + Phosphoenolpyruvate + Orthophosphate (R00199, EC 2.7.9.2). Catalysed by pyruvate, water dikinase: TASI_0871.
Acetate <=> Acetyl adenylate. ATP + Acetate <=> Diphosphate + Acetyl adenylate (R00316, EC 6.2.1.1). Catalysed by acetyl-CoA synthetase: TASI_0627.
Acetyl adenylate <=> Acetyl-CoA. Acetyl adenylate + CoA <=> AMP + Acetyl-CoA (R00236, EC 6.2.1.1). Catalysed by acetyl-CoA synthetase: TASI_0627.
Acetate <=> Acetyl-CoA. Succinyl-CoA + Acetate <=> Acetyl-CoA + Succinate (R10343, EC 2.8.3.18). Catalysed by succinyl-CoA:acetate CoA-transferase: TASI_1415.
Acetyl-CoA => Malonyl-CoA. ATP + Acetyl-CoA + HCO3- <=> ADP + Orthophosphate + Malonyl-CoA (R00742, EC 6.4.1.2). Catalysed by acetyl-CoA carboxylase, biotin carboxylase subunit: TASI_1384; acetyl-CoA carboxylase carboxyl transferase subunit alpha: TASI_0645; acetyl-CoA carboxylase carboxyl transferase subunit beta: TASI_0527; acetyl-CoA carboxylase biotin carboxyl carrier protein: TASI_1385.
Acetyl-CoA => alpha-Isopropylmalate. alpha-Isopropylmalate + CoA <=> Acetyl-CoA + 3-Methyl-2-oxobutanoic acid + H2O (R01213, EC 2.3.3.13). Catalysed by 2-isopropylmalate synthase: TASI_0024.
(S)-Malate <=> Fumarate. (S)-Malate <=> Fumarate + H2O (R01082, EC 4.2.1.2). Catalysed by fumarate hydratase, class I: TASI_0400.
(S)-Lactate => Pyruvate. (S)-Lactate + 2 Ferricytochrome c <=> Pyruvate + 2 Ferrocytochrome c + 2 H+ (R00196, EC 1.1.2.3). Catalysed by L-lactate dehydrogenase (cytochrome): TASI_0709.
Acetaldehyde <=> Acetate. Acetaldehyde + NAD+ + H2O <=> Acetate + NADH + H+ (R00710, EC 1.2.1.3). Catalysed by alcohol / (R,R)-butanediol / aldehyde dehydrogenase: TASI_0286.
Ethanol <=> Acetaldehyde. Ethanol + NAD+ <=> Acetaldehyde + NADH + H+ (R00754, EC 1.1.1.1). Catalysed by alcohol / (R,R)-butanediol / aldehyde dehydrogenase: TASI_0286.
(R)-S-Lactoylglutathione => (R)-Lactate. (R)-S-Lactoylglutathione + H2O <=> Glutathione + (R)-Lactate (R01736, EC 3.1.2.6). Catalysed by hydroxyacylglutathione hydrolase: TASI_1359.

Modules complete in this genome
Pyruvate oxidation, pyruvate => acetyl-CoA (M00307)
